Organism: Arboricoccus pini. Proteins placed by automatic annotation (unreviewed entries).

Member: glucose-6-phosphate isomerase (EC 5.3.1.9). Genes: pgi (SAMN07250955_105118, A0A212R3A4)
  alpha-D-glucose 6-phosphate = beta-D-fructose 6-phosphate [RHEA:11816]
Member: triose-phosphate isomerase (EC 5.3.1.1). Genes: tpiA (SAMN07250955_102129, A0A212QP01)
  D-glyceraldehyde 3-phosphate = dihydroxyacetone phosphate [RHEA:18585]

Pathway: gluconeogenesis (carbohydrate biosynthesis) in Arboricoccus pini.
